MapMan bin: Cellular respiration > tricarboxylic acid cycle > succinate dehydrogenase complex > components
Species: Marchantia polymorpha
Database: MapMan bin assignment (PLAZA 5.0)
Identifier: 2.3.6.1
Parent bin: Cellular respiration > tricarboxylic acid cycle > succinate dehydrogenase complex
Child terms with annotated genes: Cellular respiration > tricarboxylic acid cycle > succinate dehydrogenase complex > components > flavoprotein component SDH1 (1); Cellular respiration > tricarboxylic acid cycle > succinate dehydrogenase complex > components > iron-sulphur component SDH2 (1); Cellular respiration > tricarboxylic acid cycle > succinate dehydrogenase complex > components > component SDH5 (1); Cellular respiration > tricarboxylic acid cycle > succinate dehydrogenase complex > components > component SDH6 (1); Cellular respiration > tricarboxylic acid cycle > succinate dehydrogenase complex > components > component SDH7 (1); Cellular respiration > tricarboxylic acid cycle > succinate dehydrogenase complex > components > component SDH8 (1)

Cellular respiration > tricarboxylic acid cycle > succinate dehydrogenase complex > components > flavoprotein component SDH1 (1):
- Mapoly0002s0067

Cellular respiration > tricarboxylic acid cycle > succinate dehydrogenase complex > components > iron-sulphur component SDH2 (1):
- Mapoly0091s0036

Cellular respiration > tricarboxylic acid cycle > succinate dehydrogenase complex > components > component SDH5 (1):
- Mapoly0033s0094

Cellular respiration > tricarboxylic acid cycle > succinate dehydrogenase complex > components > component SDH6 (1):
Mapoly0024s0049

Cellular respiration > tricarboxylic acid cycle > succinate dehydrogenase complex > components > component SDH7 (1):
Mapoly0038s0062

Cellular respiration > tricarboxylic acid cycle > succinate dehydrogenase complex > components > component SDH8 (1):
- Mapoly0047s0070
